Nucleotide metabolism > deoxynucleotides > catabolism
Lolium perenne, MapMan bin assignment (PLAZA 5.0)

Identifier: 6.3.3
Parent bin: Nucleotide metabolism > deoxynucleotides
Child terms with annotated genes: Nucleotide metabolism > deoxynucleotides > catabolism > dCMP deaminase (1); Nucleotide metabolism > deoxynucleotides > catabolism > deoxyuridine triphosphatase (DUT) (1); Nucleotide metabolism > deoxynucleotides > catabolism > deoxyguanidine triphosphatase (VEN4) (1)

Nucleotide metabolism > deoxynucleotides > catabolism > dCMP deaminase (1):
V3.Lp_chr3_0G16584

Nucleotide metabolism > deoxynucleotides > catabolism > deoxyuridine triphosphatase (DUT) (1):
- V3.Lp_chr2_0G22450

Nucleotide metabolism > deoxynucleotides > catabolism > deoxyguanidine triphosphatase (VEN4) (1):
- V3.Lp_chr3_0G3282
